Teichoic acid biosynthesis - Streptomyces mirabilis
KEGG pathway smib00552
Organism: Streptomyces mirabilis (Prokaryotes > Bacteria > Actinomycetota > Streptomyces)
Genes are placed on KEGG's reference pathway by orthology. The organism may not use every step.
Only part of this genome's gene assignments is listed here.
Class: Metabolism > Glycan biosynthesis and metabolism

Reactions:
  di-trans,poly-cis-Undecaprenyl diphosphate => di-trans,poly-cis-Undecaprenyl phosphate. di-trans,poly-cis-Undecaprenyl diphosphate + H2O <=> di-trans,poly-cis-Undecaprenyl phosphate + Orthophosphate (R05627, EC 3.6.1.27). Catalysed by undecaprenyl-diphosphatase: SMIR_15575, SMIR_35895; undecaprenyl-diphosphatase: SMIR_19860.
  UDP-N-acetyl-D-glucosamine + di-trans,poly-cis-Undecaprenyl phosphate => N-Acetyl-alpha-D-glucosaminyl-diphospho-ditrans,octacis-undecaprenol. UDP-N-acetyl-D-glucosamine + di-trans,poly-cis-Undecaprenyl phosphate <=> N-Acetyl-alpha-D-glucosaminyl-diphospho-ditrans,octacis-undecaprenol + UMP (R12859, EC 2.7.8.33). Catalysed by UDP-GlcNAc:undecaprenyl-phosphate/decaprenyl-phosphate GlcNAc-1-phosphate transferase: SMIR_10920.
  N-Acetyl-alpha-D-glucosaminyl-diphospho-ditrans,octacis-undecaprenol + UDP-N-acetyl-D-mannosamine => N-Acetyl-beta-D-mannosaminyl-(1->4)-N-acetyl-alpha-D-glucosaminyl-diphospho-ditrans,octacis-undecaprenol. UDP-N-acetyl-D-mannosamine + N-Acetyl-alpha-D-glucosaminyl-diphospho-ditrans,octacis-undecaprenol <=> N-Acetyl-beta-D-mannosaminyl-(1->4)-N-acetyl-alpha-D-glucosaminyl-diphospho-ditrans,octacis-undecaprenol + UDP (R06129, EC 2.4.1.187). Catalysed by N-acetylglucosaminyldiphosphoundecaprenol N-acetyl-beta-D-mannosaminyltransferase: SMIR_15455.
